Organism: Afipia carboxidovorans OM5. Proteins placed by automatic annotation (unreviewed entries).

Member: D-glycero-beta-D-manno-heptose 1-phosphate adenylyltransferase (EC 2.7.7.70); D-glycero-beta-D-manno-heptose-7-phosphate kinase (EC 2.7.1.167). Genes: hldE (OCA5_c26410, B6JBC6)
  D-glycero-beta-D-manno-heptose 1-phosphate + ATP + H(+) = ADP-D-glycero-beta-D-manno-heptose + diphosphate [RHEA:27465]
  D-glycero-beta-D-manno-heptose 7-phosphate + ATP = D-glycero-beta-D-manno-heptose 1,7-bisphosphate + ADP + H(+) [RHEA:27473]
Member: lipid IVA 3-deoxy-D-manno-octulosonic acid transferase (EC 2.4.99.12). Genes: waaA (OCA5_c08630, B6JIX9)
  lipid IVA (E. coli) + CMP-3-deoxy-beta-D-manno-octulosonate = alpha-Kdo-(2->6)-lipid IVA (E. coli) + CMP + H(+) [RHEA:28066]

Pathway: LPS core biosynthesis (bacterial outer membrane biogenesis) in Afipia carboxidovorans OM5.
